Pinene, camphor and geraniol degradation - Rhodoblastus sp. SSC7
KEGG pathway rhj00907
Organism: Rhodoblastus sp. SSC7 (Prokaryotes > Bacteria > Alphaproteobacteria > Rhodoblastus)
Genes are placed on KEGG's reference pathway by orthology. The organism may not use every step.
Only part of this genome's gene assignments is listed here.
Class: Metabolism > Metabolism of terpenoids and polyketides

Reactions:
  (2E)-5-Methylhexa-2,4-dienoyl-CoA => 3-Hydroxy-5-methylhex-4-enoyl-CoA. (2E)-5-Methylhexa-2,4-dienoyl-CoA + H2O <=> 3-Hydroxy-5-methylhex-4-enoyl-CoA (R08093, EC 4.2.1.17). Catalysed by enoyl-CoA hydratase: HZY79_01570; 3-hydroxyacyl-CoA dehydrogenase / enoyl-CoA hydratase / 3-hydroxybutyryl-CoA epimerase: HZY79_02795.
  3-Hydroxy-5-methylhex-4-enoyl-CoA => 5-Methyl-3-oxo-4-hexenoyl-CoA. 3-Hydroxy-5-methylhex-4-enoyl-CoA + NAD+ <=> 5-Methyl-3-oxo-4-hexenoyl-CoA + NADH + H+ (R08094, EC 1.1.1.35). Catalysed by 3-hydroxyacyl-CoA dehydrogenase / enoyl-CoA hydratase / 3-hydroxybutyryl-CoA epimerase: HZY79_02795.
  cis-2-Methyl-5-isopropylhexa-2,5-dienoyl-CoA => 3-Hydroxy-2,6-dimethyl-5-methylene-heptanoyl-CoA. cis-2-Methyl-5-isopropylhexa-2,5-dienoyl-CoA + H2O <=> 3-Hydroxy-2,6-dimethyl-5-methylene-heptanoyl-CoA (R06411, EC 4.2.1.17). Catalysed by enoyl-CoA hydratase: HZY79_01570; 3-hydroxyacyl-CoA dehydrogenase / enoyl-CoA hydratase / 3-hydroxybutyryl-CoA epimerase: HZY79_02795.
  trans-2-Methyl-5-isopropylhexa-2,5-dienoyl-CoA => 3-Hydroxy-2,6-dimethyl-5-methylene-heptanoyl-CoA. trans-2-Methyl-5-isopropylhexa-2,5-dienoyl-CoA + H2O <=> 3-Hydroxy-2,6-dimethyl-5-methylene-heptanoyl-CoA (R06412, EC 4.2.1.17). Catalysed by enoyl-CoA hydratase: HZY79_01570; 3-hydroxyacyl-CoA dehydrogenase / enoyl-CoA hydratase / 3-hydroxybutyryl-CoA epimerase: HZY79_02795.
